S-adenosyl-L-methionine biosynthesis in Sinorhizobium saheli

Class: Amino-acid biosynthesis. Proteins placed by automatic annotation (unreviewed entries).

Other members. Genes: ATB98_08770 (A0A178YS88)
